Citric Acid Cycle in Tsukamurella pseudospumae JCM 13375
Subsystem of EMBL GEMs Tsukamurella pseudospumae JCM 13375, a genome-scale metabolic model of Tsukamurella pseudospumae JCM 13375. It holds 13 reactions and 20 genes.
The model file names no subsystems; reactions are grouped by the subsystem or pathway that their identifiers have in BiGG, VMH, KEGG or MetaCyc, so a group may be only a fragment of its pathway.

- CoA + S Succinyldihydrolipoamide → Succinyl-CoA + Dihydrolipoamide in the cytosol. Oxoglutarate dehydrogenase (dihydrolipoamide S-succinyltransferase) (EC 2.3.1.61), encoded by WP_068746521.1.
- ATP + CoA + Succinate ⇌ ADP + Phosphate + Succinyl-CoA in the cytosol. Succinyl-CoA synthetase (ADP-forming) (EC 6.2.1.5), encoded by WP_068574762.1 and WP_068747092.1.
- 2-Demethylmenaquinol 8 + Fumarate → 2-Demethylmenaquinone 8 + Succinate in the cytosol. Fumarate reductase (EC 1.3.99.1), encoded by WP_068570796.1 and WP_068743579.1 and WP_068743580.1 and WP_068743582.1.
- Fumarate + H2O ⇌ L-Malate in the cytosol. Fumarase (EC 4.2.1.2), encoded by WP_068574987.1 or WP_068747021.1.
- L-Malate + Ubiquinone-8 → Oxaloacetate + Ubiquinol-8 in the cytosol. Malate dehydrogenase (ubiquinone 8 as acceptor), encoded by WP_068570668.1 or WP_082789345.1.
- Acetyl-CoA + H2O + Oxaloacetate → Citrate + CoA + H+ in the cytosol. Citrate synthase (EC 2.3.3.3), encoded by WP_068570741.1 or WP_068746398.1 or WP_068747118.1 or WP_068747122.1.
- Citrate ⇌ Isocitrate in the cytosol. Aconitase (EC 4.2.1.3), encoded by WP_068569493.1.
- Isocitrate + NADP+ ⇌ 2-Oxoglutarate + CO2 + NADPH in the cytosol. Isocitrate dehydrogenase (NADP) (EC 1.1.1.42), encoded by WP_068743183.1.
- 2-Oxoglutarate + H+ → CO2 + Succinic semialdehyde in the cytosol. 2 oxoglutarate decarboxylase (EC 4.1.1.71), encoded by WP_082778240.1.
- Citrate → Acetate + Oxaloacetate in the cytosol. Citrate lyase (EC 4.1.3.6), encoded by WP_068575304.1.
- L-Malate + Menaquinone 8 → Menaquinol 8 + Oxaloacetate in the cytosol. Malate dehydrogenase (menaquinone 8 as acceptor), encoded by WP_068570668.1 or WP_082789345.1.
- Fumarate + Menaquinol 8 → Menaquinone 8 + Succinate in the cytosol. Fumarate reductase, encoded by WP_068570796.1 and WP_068743579.1 and WP_068743580.1 and WP_068743582.1.
- FADH2 + Fumarate → FAD + Succinate in the cytosol. Succinate dehydrogenase (EC 1.3.5.1), encoded by WP_068746590.1 or (WP_068570796.1 and WP_068743579.1 and WP_068743580.1 and WP_068743582.1).

Genes: WP_068569493.1, WP_068746521.1, WP_068575304.1, WP_068570741.1, WP_068746398.1, WP_068747118.1, WP_068747122.1, WP_068570796.1, WP_068743579.1, WP_068743580.1, WP_068743582.1, WP_068574987.1, WP_068747021.1, WP_068743183.1, WP_068570668.1, WP_082789345.1, WP_082778240.1, WP_068746590.1, WP_068574762.1, WP_068747092.1